Reactions with no subsystem in Mariniphaga anaerophila DSM 26910
Subsystem of EMBL GEMs Mariniphaga anaerophila DSM 26910, a genome-scale metabolic model of Mariniphaga anaerophila DSM 26910. It holds 13 reactions and 12 genes.

1. Oxygen Independent coproporphyrinogen-III oxidase (CPPPGOAN2_1)
   2 S-Adenosyl-L-methionine + Coproporphyrinogen III + 2 NADPH + 2 Ferredoxin (oxidized form 4:2) => 2 CO2 + 2 5'-Deoxyadenosine + 2 H+ + 2 L-Methionine + 2 NADP+ + Protoporphyrinogen IX + 2 Ferredoxin (reduced form 4:2)  (cytosol)
   Genes: WP_073003037.1

2. Pyruvate synthase (POR_2)
   CoA + Pyruvate + Ferredoxin (oxidized form 4:2) <=> Acetyl-CoA + CO2 + H+ + Ferredoxin (reduced form 4:2)  (cytosol)
   Genes: WP_073001233.1

3. Biomass reaction (Growth)
   0.000215957 10-Formyltetrahydrofolate + 0.497466 L-Alanine + 0.000215957 S-Adenosyl-L-methionine + 0.286451 L-Arginine + 0.233442 L-Asparagine + 0.233442 L-Aspartate + 52.4155 ATP + 0.00504062 Calcium + 0.00504062 Chloride + 0.000557809 CoA + 9.68419e-05 Co2+ + 0.129292 CTP + 0.000686609 Cu2+ + 0.0886878 L-Cysteine + 0.0253397 DATP + 0.0261638 DCTP + 0.0261638 DGTP + 0.0253397 DTTP + 0.000215957 FAD + 0.00650293 Fe2+ + 0.00756142 Fe3+ + 0.254849 L-Glutamine + 0.254849 L-Glutamate + 0.59329 Glycine + 0.208303 GTP + 47.0666 H2O + 0.0917461 L-Histidine + 0.281354 L-Isoleucine + 0.189029 Potassium + 0.436303 L-Leucine + 0.332324 L-Lysine + 0.148832 L-Methionine + 0.00840103 Magnesium + 0.000215957 5,10-Methylenetetrahydrofolate + 0.000669178 Mn2+ + 9.68419e-05 Menaquinol 8 + 0.00177318 NAD+ + 0.000432883 NADP+ + 0.179414 L-Phenylalanine + 0.214074 L-Proline + 0.000215957 Pyridoxal 5'-phosphate + 0.000215957 Riboflavin + 0.208977 L-Serine + 0.004201 Sulfate + 0.000215957 5,6,7,8-Tetrahydrofolate + 0.000215957 Thiamine diphosphate + 0.245675 L-Threonine + 0.0550478 L-Tryptophan + 0.133541 L-Tyrosine + 0.0968419 Undecaprenyl-diphospho-N-acetylmuramoyl-(N-acetylglucosamine)-L-ala-D-glu-meso-2,6-diaminopimeloyl-D-ala-D-ala + 0.139553 UTP + 0.409798 L-Valine + 0.000330231 Zinc => 52.2462 ADP + 52.2462 H+ + 52.242 Phosphate + 0.749462 Diphosphate  (cytosol)

4. Cystathionine b synthase (CYSTS_2)
   L-Homocysteine + L-Serine => H2O + L Cystathionine  (cytosol)

5. Cystathionine g lyase (CYSTGL_1)
   H2O + L Cystathionine => 2-Oxobutanoate + L-Cysteine + Ammonium  (cytosol)
   Genes: WP_072999947.1

6. 3 hydroxyacyl CoA dehydratase  3 hydroxydodecanoyl CoA (ECOAH5_2)
   (S)-3-Hydroxydodecanoyl-CoA <=> H2O + Trans Dodec 2 enoyl CoA  (cytosol)

7. Flavodoxin reductase (NADPH) (FLDR), EC 1.19.1.1, 1.19.1.
   H+ + NADPH + Flavodoxin (oxidized) - obsolete => NADP+ + Flavodoxin (reduced) - obsolete  (cytosol)
   Genes: (WP_072998145.1 and WP_073003385.1) or (WP_072998145.1 and WP_083570791.1)

8. Glutaredoxin reductase (GRXR), EC 1.8.4.2
   Glutaredoxin (oxidized) + 2 Reduced glutathione => Glutaredoxin (reduced) + Oxidized glutathione  (cytosol)
   Genes: WP_073002707.1

9. IMP cyclohydrolase (ICH), EC 3.5.4.10
   5-Formamido-1-(5-phospho-D-ribosyl)imidazole-4-carboxamide => H2O + IMP  (cytosol)
   Genes: WP_073003429.1

10. Nicotinate phosphoribosyltransferase (NCTPPRT)
   Nicotinate D-ribonucleotide + Diphosphate <=> H+ + Nicotinate + 5-Phospho-alpha-D-ribose 1-diphosphate  (cytosol)
   Genes: WP_073003460.1

11. Phosphoglycerate kinase (PGK_1)
   3-Phospho-D-glyceroyl phosphate + ADP <=> 3-Phospho-D-glycerate + ATP  (cytosol)
   Genes: WP_073002620.1

12. Phosphoglycerate mutase (PGM_1), EC 5.4.2.12
   3-Phospho-D-glycerate <=> D-Glycerate 2-phosphate  (cytosol)
   Genes: WP_073002304.1

13. Xylose isomerase (XYLI2i), EC 5.3.1.5
   D-Fructose => D-Glucose  (cytosol)
   Genes: WP_073001509.1

Genes: WP_073003037.1, WP_072999947.1, WP_072998145.1, WP_073003385.1, WP_083570791.1, WP_073002707.1, WP_073003429.1, WP_073003460.1, WP_073002620.1, WP_073002304.1, WP_073001233.1, WP_073001509.1